Organism: Limosilactobacillus secaliphilus. Proteins placed by automatic annotation (unreviewed entries).

Member: aldose 1-epimerase (EC 5.1.3.3); maltose epimerase (EC 5.1.3.21). Genes: IV45_GL000838 (A0A0R2I087)
  alpha-D-glucose = beta-D-glucose [RHEA:10264]
  alpha-maltose = beta-maltose [RHEA:21228]

Pathway: hexose metabolism (carbohydrate metabolism) in Limosilactobacillus secaliphilus.
